DTDP-L-rhamnose biosynthesis in Pseudarthrobacter enclensis

Class: Carbohydrate biosynthesis. Proteins placed by automatic annotation (unreviewed entries).

Other members. Genes: AS031_03615 (A0A0V8IWJ3)
